A KEGG organism pathway
Organism: Pseudomonas quebecensis (Prokaryotes > Bacteria > other Gammaproteobacteria > Pseudomonas)
Projected from a reference pathway through KEGG orthologs, so not all of it need apply to this organism.
Only part of this genome's gene assignments is listed here.

## Interactions and regulation (reference wiring, genes placed by orthology)
  beta-Lactam antibiotics inhibits mrdA and OSC50_13185 [oprM].

## Genes
  nagZ (OSC50_16765): beta-N-acetylhexosaminidase [K01207; EC 3.2.1.52]
  mrdA (OSC50_02300): penicillin-binding protein 2 [K05515; EC 3.4.16.4]
  mrdA (OSC50_15165): penicillin-binding protein 2 [K05515; EC 3.4.16.4]
  OSC50_13185: efflux transporter outer membrane subunit [K18139]

Name of this pathway: beta-Lactam resistance - Pseudomonas quebecensis
KEGG pathway pqe01501
Class: Human Diseases > Drug resistance: antimicrobial
